One subsystem of EMBL GEMs Limnohabitans planktonicus II D5, a genome-scale metabolic model of Limnohabitans planktonicus II D5: 21 reactions and 13 genes.
The model file names no subsystems; reactions are grouped by the subsystem or pathway that their identifiers have in BiGG, VMH, KEGG or MetaCyc, so a group may be only a fragment of its pathway.

1. Ketogluconate transport via diffusion  extracellular to periplasm
   2-Dehydro-D-gluconate [extracellular space] <=> 2-Dehydro-D-gluconate [periplasm]

2. 3,4DHBZt2
   3,4-Dihydroxybenzoate [extracellular space] <=> 3,4-Dihydroxybenzoate [periplasm]
   Genes: WP_053169063.1

3. 4-Hydroxybenzoate transport (extracellular)
   4-Hydroxybenzoate [extracellular space] <=> 4-Hydroxybenzoate [periplasm]
   Genes: WP_053173938.1 or WP_053174238.1

4. Arsenate transporter (extracellular to periplasm)
   Arsenate [extracellular space] <=> Arsenate [periplasm]
   Genes: WP_053173938.1 or WP_053174238.1

5. Butanol transport via diffusion (extracellular to periplasm)
   Butanol [extracellular space] <=> Butanol [periplasm]
   Genes: WP_053173938.1 or WP_053174238.1

6. CHOLS LPAREN ex RPAREN
   Choline sulfate [extracellular space] <=> Choline sulfate [periplasm]
   Genes: WP_053171630.1

7. Conyferyl alcohol transport via diffusion  extracellular to periplasm
   Coniferol [extracellular space] <=> Coniferol [periplasm]

8. Cromate transport via diffusion (extracellular to periplasm)
   Chromate [extracellular space] <=> Chromate [periplasm]
   Genes: WP_053173938.1 or WP_053174238.1

9. Guanine transport via diffusion (extracellular to periplasm)
   Guanine [extracellular space] <=> Guanine [periplasm]
   Genes: WP_053173938.1 or WP_053174238.1

10. 4-hydroxyphenylacetate transport via diffusion (extracellular to periplasm)
   4-Hydroxyphenylacetate [extracellular space] <=> 4-Hydroxyphenylacetate [periplasm]
   Genes: WP_053174857.1

11. Isobutyrate transport via diffusion (extracellular to periplasm)
   Isobutyrate [extracellular space] <=> Isobutyrate [periplasm]
   Genes: WP_053173938.1 or WP_053174238.1

12. KDO(2)-lipid IV A transport via vector (periplasm to extracellular)
   KDO(2)-lipid IV(A) [periplasm] => KDO(2)-lipid IV(A) [extracellular space]

13. Oxalate:Formate antiporter (extracellular to periplasm)
   Oxalate [extracellular space] <=> Oxalate [periplasm]
   Genes: WP_053173938.1 or WP_053174238.1

14. Salmochelin S4 Fe III transport via ton system extracellular
   H+ [periplasm] + Salmochelin-S4-Fe-III [extracellular space] => H+ [cytosol] + Salmochelin-S4-Fe-III [periplasm]
   Genes: WP_053169949.1 and WP_053169952.1 and WP_053176643.1 and WP_083451073.1

15. T4HCINNM transport via diffusion  extracellular to periplasm
   Trans 4 Hydroxycinnamate [extracellular space] <=> Trans 4 Hydroxycinnamate [periplasm]

16. Toluene  outer membrane porin transport
   Toluene [extracellular space] <=> Toluene [periplasm]
   Genes: WP_053173938.1 or WP_053174238.1

17. Uridine transport via diffusion (extracellular to periplasm)
   Uridine [extracellular space] <=> Uridine [periplasm]

18. Novobiocin transport via diffusion (extracellular to periplasm)
   Novobiocin [extracellular space] <=> Novobiocin [periplasm]
   Genes: none (spontaneous)

19. Novobiocin transport via TolC system
   H+ [periplasm] + Novobiocin [periplasm] => H+ [cytosol] + Novobiocin [extracellular space]
   Genes: (WP_053169923.1 and WP_053175353.1 and WP_053175356.1) or (WP_053173348.1 and WP_053175353.1 and WP_053175356.1)

20. Rifampin transport via diffusion (extracellular to periplasm)
   Rifampin [extracellular space] <=> Rifampin [periplasm]
   Genes: none (spontaneous)

21. Rifampin transport via TolC system
   H+ [periplasm] + Rifampin [periplasm] => H+ [cytosol] + Rifampin [extracellular space]
   Genes: (WP_053169923.1 and WP_053175353.1 and WP_053175356.1) or (WP_053173348.1 and WP_053175353.1 and WP_053175356.1)

Genes: WP_053169063.1, WP_053173938.1, WP_053174238.1, WP_053171630.1, WP_053174857.1, WP_053169923.1, WP_053175353.1, WP_053175356.1, WP_053173348.1, WP_053169949.1, WP_053169952.1, WP_053176643.1, WP_083451073.1

Subsystem: Transport, Outer Membrane